L-kynurenine degradation in Yoonia rosea

Class: Amino-acid degradation. Proteins placed by automatic annotation (unreviewed entries).

Sub-pathway: L-alanine and anthranilate from L-kynurenine
Step 1 of 1: kynureninase (EC 3.7.1.3). Genes: kynU (SAMN05421665_1199, A0A1R3WSP3)
  L-kynurenine + H2O = anthranilate + L-alanine + H(+) [RHEA:16813]
  3-hydroxy-L-kynurenine + H2O = 3-hydroxyanthranilate + L-alanine + H(+) [RHEA:25143]
